# Nutrient uptake > metal homeostasis > iron > long-distance iron transport > ferric cation chelator protein (FPN)

Organism: Brassica rapa
Source: MapMan bin assignment (PLAZA 5.0)

Genes assigned to this bin (2):
- BraA03t09505Z
- BraA05t19726Z

Identifier: 25.4.2.5.2
Parent bin: Nutrient uptake > metal homeostasis > iron > long-distance iron transport
